Organism: Sediminivirga luteola. Proteins placed by automatic annotation (unreviewed entries).

Sub-pathway: N-formimidoyl-L-glutamate from L-histidine
Step 1 of 3: histidine ammonia-lyase (EC 4.3.1.3). Genes: hutH (GCM10011333_01500, A0A8J2XJK3)
  L-histidine = trans-urocanate + NH4(+) [RHEA:21232]
Step 2 of 3: urocanate hydratase (EC 4.2.1.49). Genes: hutU (GCM10011333_01570, A0A8J2TV29)
  4-imidazolone-5-propanoate = trans-urocanate + H2O [RHEA:13101]
Step 3 of 3: imidazolonepropionase (EC 3.5.2.7). Genes: hutI (GCM10011333_01600, A0A8J2TV82)
  4-imidazolone-5-propanoate + H2O = N-formimidoyl-L-glutamate [RHEA:23660]

Pathway: L-histidine degradation into L-glutamate (amino-acid degradation) in Sediminivirga luteola.
